Protoporphyrin-IX biosynthesis in Aurantiacibacter gangjinensis

Class: Porphyrin-containing compound metabolism. Proteins placed by automatic annotation (unreviewed entries).

Sub-pathway: 5-aminolevulinate from glycine
Step 1 of 1: 5-aminolevulinate synthase (EC 2.3.1.37). Genes: AAW01_03530 (A0A0G9MSE6)
  succinyl-CoA + glycine + H(+) = 5-aminolevulinate + CO2 + CoA [RHEA:12921]

Sub-pathway: coproporphyrinogen-III from 5-aminolevulinate
Step 1 of 4: porphobilinogen synthase (EC 4.2.1.24). Genes: AAW01_08510 (A0A0G9MQK9)
  2 5-aminolevulinate = porphobilinogen + 2 H2O + H(+) [RHEA:24064]
Step 2 of 4: hydroxymethylbilane synthase (EC 2.5.1.61). Genes: hemC (AAW01_11635, A0A0G9MMU3)
  4 porphobilinogen + H2O = hydroxymethylbilane + 4 NH4(+) [RHEA:13185]
Step 4 of 4: uroporphyrinogen decarboxylase (EC 4.1.1.37). Genes: hemE (AAW01_08395, A0A0G9MQI8)
  uroporphyrinogen III + 4 H(+) = coproporphyrinogen III + 4 CO2 [RHEA:19865]

Sub-pathway: protoporphyrin-IX from protoporphyrinogen-IX
Step 1 of 1. Genes: AAW01_08400 (A0A0G9MLN9)
  protoporphyrinogen IX + 3 A = protoporphyrin IX + 3 AH2 [RHEA:62000]
